Molybdopterin biosynthesis in Lunatimonas lonarensis

Class: Cofactor biosynthesis. Proteins placed by automatic annotation (unreviewed entries).

Member: molybdopterin adenylyltransferase (EC 2.7.7.75). Genes: ADIS_4596 (R7ZLF3), ADIS_3172 (R7ZPU1)
  molybdopterin + ATP + H(+) = adenylyl-molybdopterin + diphosphate [RHEA:31331]
Member: molybdopterin molybdotransferase (EC 2.10.1.1). Genes: ADIS_1354 (R7ZVP6)
  adenylyl-molybdopterin + molybdate = Mo-molybdopterin + AMP + H(+) [RHEA:35047]
Member: cyclic pyranopterin monophosphate synthase (EC 4.6.1.17). Genes: ADIS_1598 (R7ZUQ7)
  (8S)-3',8-cyclo-7,8-dihydroguanosine 5'-triphosphate = cyclic pyranopterin phosphate + diphosphate [RHEA:49580]
